Carotenoid biosynthesis in Massilia sp. NR 4-1
Subsystem of KBase model GCF_001191005.1, a genome-scale metabolic model of Massilia sp. NR 4-1. It holds 3 reactions and 2 genes.
The model file names no subsystems; reactions are grouped by the subsystem or pathway that their identifiers have in BiGG, VMH, KEGG or MetaCyc, so a group may be only a fragment of its pathway.

- 2 Geranylgeranyl diphosphate → PPi + H+ + Prephytoene diphosphate in the cytosol. Geranylgeranyl-diphosphate:geranylgeranyl-diphosphate geranylgeranyltransferase (EC 2.5.1.32, 2.5.1.99), encoded by ACZ75_RS06140 and ACZ75_RS06145.
- Prephytoene diphosphate → PPi + H+ + 15-cis-Phytoene in the cytosol. prephytoene diphosphate:geranylgeranyl-diphosphate geranylgeranyltransferase (EC 2.5.1.32), encoded by ACZ75_RS06140 and ACZ75_RS06145.
- Prephytoene diphosphate → PPi + H+ + Phytoene in the cytosol. prephytoene diphosphate:geranylgeranyl-diphosphate geranylgeranyltransferase (EC 2.5.1.32), encoded by ACZ75_RS06140 and ACZ75_RS06145.